Organism: Glycine max
Source: MapMan bin assignment (MapMan store resource 533)

Genes assigned to this bin (2):
- LOC100792447 (autophagy-related protein 11)
- LOC100794018 (autophagy-related protein 11)

MapMan bin: Protein homeostasis > autophagy > initiation complex > multifunctional scaffold component ATG11
Identifier: 19.3.1.3
Parent bin: Protein homeostasis > autophagy > initiation complex
